Pathway: Protein export - Anaerococcus obesiensis
KEGG pathway aob03060
Organism: Anaerococcus obesiensis (Prokaryotes > Bacteria > other Bacillota > Anaerococcus)
Derived from the reference map by orthology, which does not show that the pathway is active here.
Class: Genetic Information Processing > Folding, sorting and degradation

Genes:
  secY (I6H46_04790): preprotein translocase subunit SecY [K03076]
  secE (I6H46_07655): preprotein translocase subunit SecE [K03073]
  secG (I6H46_08470): preprotein translocase subunit SecG [K03075]
  yajC (I6H46_02535): preprotein translocase subunit YajC [K03210]
  I6H46_07945: preprotein translocase subunit YajC [K03210]
  I6H46_02865: YidC/Oxa1 family membrane protein insertase [K03217]
  secA (I6H46_00115): preprotein translocase subunit SecA [K03070; EC 7.4.2.8]
  ffh (I6H46_00365): signal recognition particle protein [K03106; EC 3.6.5.4]
  ftsY (I6H46_08230): signal recognition particle-docking protein FtsY [K03110]
  I6H46_02065: TRC40/GET3/ArsA family transport-energizing ATPase [K01551; EC 7.3.2.7, 7.3.-.-]
  I6H46_02070: TRC40/GET3/ArsA family transport-energizing ATPase [K01551; EC 7.3.2.7, 7.3.-.-]
  lepB (I6H46_09335): signal peptidase I [K03100; EC 3.4.21.89]
  lspA (I6H46_08015): signal peptidase II [K03101; EC 3.4.23.36]
